EMBL GEMs Glaciibacter superstes DSM 21135: Polyprenyl Metabolism
Organism: Glaciibacter superstes DSM 21135
4 reactions and 1 gene.
The model file names no subsystems; reactions are grouped by the subsystem or pathway that their identifiers have in BiGG, VMH, KEGG or MetaCyc, so a group may be only a fragment of its pathway.

reaction | equation | compartment | EC | gene rule | PMID
DCPDPS | Farnesyl diphosphate + 7 Isopentenyl diphosphate → 7 Diphosphate + (E,E,E,E,E,E,E,Z,Z) Decaprenyl diphosphate | cytosol | - | - | -
UDPDPS2 | Isopentenyl diphosphate + (E,E,E,E,E,E,E,Z,Z) Decaprenyl diphosphate → Diphosphate + Undecaprenyl diphosphate | cytosol | - | WP_022883966.1 | -
Decaprenyl synthase | Farnesyl diphosphate + 7 Isopentenyl diphosphate → 7 Diphosphate + All trans Decaprenyl diphosphate | cytosol | 2.5.1.91 | - | -
Undecaprenyl-diphosphate synthase | Isopentenyl diphosphate + All trans Decaprenyl diphosphate → Diphosphate + Undecaprenyl diphosphate | cytosol | - | WP_022883966.1 | -